NYNRIN
Organism: Homo sapiens
Evidence: text mining, prediction, high-throughput screens or automatic expansion of pathway diagrams; not curated as such by hand
Identifier: Q9P2P1
Protein name: Protein NYNRIN

Text-mined or predicted regulation:
Transcription factors without a cited paper, each regulates transcription of NYNRIN: CEBPA, CTCF, EGR1, FOXA1, GATA3, HNF4A, SPI1 [PAZAR, DoRothEA confidence D]; MAFK [ENCODE-proximal]; ZNF766 [ReMap, DoRothEA confidence D]